Organism: Pseudemcibacter aquimaris Y4, genome GCF_028869115.1 (Alphaproteobacteria); 6 of 9 orthologous groups of one pathway present.

- NadB, Aspartate oxidase (COG0029; EC 1.4.3.16): KW060_RS00195 (WP_249036458.1, 539 aa)
  L-aspartate + O2 = iminosuccinate + H2O2
- NadA, Quinolinate synthase (COG0379; EC 2.5.1.72): KW060_RS12825 (WP_249035786.1, 333 aa)
  iminosuccinate + dihydroxyacetone phosphate = quinolinate + phosphate + 2 H2O + H(+)
- NadC, Nicotinate-nucleotide pyrophosphorylase (COG0157; EC 2.4.2.19): KW060_RS12830 (WP_249035787.1, 281 aa)
  nicotinate beta-D-ribonucleotide + CO2 + diphosphate = quinolinate + 5-phospho-alpha-D-ribose 1-diphosphate + 2 H(+)
- NadD, Nicotinate mononucleotide adenylyltransferase (COG1057; EC 2.7.7.18): KW060_RS14515 (WP_249036150.1, 196 aa)
  nicotinate beta-D-ribonucleotide + ATP + H(+) = deamido-NAD(+) + diphosphate
- NadE, NAD+ synthase (COG0171; EC 6.3.1.5): KW060_RS07200 (WP_249034135.1, 554 aa)
  deamido-NAD(+) + NH4(+) + ATP = AMP + diphosphate + NAD(+) + H(+)
- PncC, Nicotinamide mononucleotide deamidase (COG1546; EC 3.5.1.42): KW060_RS05675 (WP_249035400.1, 162 aa)
  beta-nicotinamide D-ribonucleotide + H2O = nicotinate beta-D-ribonucleotide + NH4(+)
Not found in this genome: PncB (COG1488), NadR (COG1056), NadR3 (COG3172)

Pathway or system: NAD biosynthesis.
